One subsystem of EMBL GEMs Sinorhizobium fredii NGR234, a genome-scale metabolic model of Sinorhizobium fredii NGR234: 6 reactions and 7 genes.
The model file names no subsystems; reactions are grouped by the subsystem or pathway that their identifiers have in BiGG, VMH, KEGG or MetaCyc, so a group may be only a fragment of its pathway.

- 3-(4-Hydroxyphenyl)pyruvate + O2 -> CO2 + Homogentisate in the cytosol. 4 Hydroxyphenylpyruvateoxygen oxidoreductase (EC 1.13.11.27), encoded by YP_002827497.1.
- O2 + Homogentisate -> H+ + 4 Maleylacetoacetate in the cytosol. Homogentisateoxygen 1 2 oxidoreductase  decyclizing (EC 1.13.11.5), encoded by YP_002827494.1.
- 4 Maleylacetoacetate -> 4 Fumarylacetoacetate in the cytosol. Maleylacetoacetate isomerase (EC 5.2.1.2), encoded by YP_002826480.1 or YP_002827491.1.
- H2O + 4 Fumarylacetoacetate -> Acetoacetate + Fumarate + H+ in the cytosol. Fumarylacetoacetase (EC 3.7.1.2), no gene assigned.
- 2-Hydroxyhepta-2-4-dienedioate <-> 2-Oxohept-3-ene-1,7-dioate in the cytosol. 2-hydroxyhepta-2,4-diene-1,7-dioate isomerase, encoded by YP_002822336.1 or YP_002823302.1.
- H2O + 2-Oxohept-3-ene-1,7-dioate -> 2,4-Dihydroxyhept-2-enedioate in the cytosol. 2-oxo-hept-3-ene-1,7-dioate hydratase (EC 4.2.1.-), encoded by YP_002824216.1.

Subsystem: Tyrosine metabolism